Protein biosynthesis > ribosome biogenesis > small ribosomal subunit (SSU) > SSU proteome > component RPS27
Lupinus albus, MapMan bin assignment (PLAZA 5.0)

Identifier: 17.1.3.1.28
Parent bin: Protein biosynthesis > ribosome biogenesis > small ribosomal subunit (SSU) > SSU proteome

Genes assigned to this bin (6):
- Lalb_Chr04g0252381
- Lalb_Chr02g0156881
- Lalb_Chr14g0363611
- Lalb_Chr10g0103231
- Lalb_Chr21g0316941
- Lalb_Chr17g0344961
